Butanoate metabolism - Gemmatimonas aurantiaca
KEGG pathway gau00650
Organism: Gemmatimonas aurantiaca (Prokaryotes > Bacteria > Gemmatimonadota > Gemmatimonas)
Projected from a reference pathway through KEGG orthologs, so not all of it need apply to this organism.
Class: Metabolism > Carbohydrate metabolism

Reactions
- Acetyl-CoA <=> Acetoacetyl-CoA. 2 Acetyl-CoA <=> CoA + Acetoacetyl-CoA (R00238, EC 2.3.1.9). Catalysed by acetyl-CoA C-acetyltransferase: GAU_3244, GAU_1289.
- Succinate semialdehyde => Succinate. Succinate semialdehyde + NAD+ + H2O <=> Succinate + NADH + H+ (R00713, EC 1.2.1.16). Catalysed by succinate-semialdehyde dehydrogenase / glutarate-semialdehyde dehydrogenase: gabD (GAU_2899).
- Succinate semialdehyde => Succinate. Succinate semialdehyde + NADP+ + H2O <=> Succinate + NADPH + H+ (R00714, EC 1.2.1.16, 1.2.1.79). Catalysed by succinate-semialdehyde dehydrogenase / glutarate-semialdehyde dehydrogenase: gabD.
- Acetoacetate => Acetoacetyl-CoA. ATP + Acetoacetate + CoA <=> AMP + Diphosphate + Acetoacetyl-CoA (R01357, EC 6.2.1.16). Catalysed by acetoacetyl-CoA synthetase: acsA (GAU_2126).
- Succinate <=> Fumarate. Quinone + Succinate <=> Hydroquinone + Fumarate (R02164, EC 1.3.5.1). Catalysed by succinate dehydrogenase flavoprotein subunit: sdhA (GAU_1668); succinate dehydrogenase iron-sulfur subunit: sdhB (GAU_1667); succinate dehydrogenase cytochrome b subunit: sdhC (GAU_1669).
- (R)-Malate <=> Pyruvate. (R)-Malate + NAD+ <=> Pyruvate + CO2 + NADH + H+ (R00215, EC 1.1.1.83). Catalysed by tartrate dehydrogenase/decarboxylase / D-malate dehydrogenase: GAU_3552.
- (R)-Acetoin <=> (R,R)-Butane-2,3-diol. (R,R)-Butane-2,3-diol + NAD+ <=> (R)-Acetoin + NADH + H+ (R02946, EC 1.1.1.4). Catalysed by meso-butanediol dehydrogenase / (S,S)-butanediol dehydrogenase / diacetyl reductase: GAU_0247.
- Diacetyl => (R)-Acetoin. (R)-Acetoin + NAD+ <=> Diacetyl + NADH + H+ (R02855, EC 1.1.1.303). Catalysed by meso-butanediol dehydrogenase / (S,S)-butanediol dehydrogenase / diacetyl reductase: GAU_0247.
- Diacetyl => (S)-Acetoin. Diacetyl + NADH + H+ <=> (S)-Acetoin + NAD+ (R09078, EC 1.1.1.304). Catalysed by meso-butanediol dehydrogenase / (S,S)-butanediol dehydrogenase / diacetyl reductase: GAU_0247; meso-butanediol dehydrogenase / (S,S)-butanediol dehydrogenase / diacetyl reductase: GAU_0176.
- (S)-Acetoin <=> (S,S)-Butane-2,3-diol. (S,S)-Butane-2,3-diol + NAD+ <=> (S)-Acetoin + NADH + H+ (R03707, EC 1.1.1.76). Catalysed by meso-butanediol dehydrogenase / (S,S)-butanediol dehydrogenase / diacetyl reductase: GAU_0247; meso-butanediol dehydrogenase / (S,S)-butanediol dehydrogenase / diacetyl reductase: GAU_0176.
- Pyruvate => Acetyl-CoA. 2 Reduced ferredoxin + Acetyl-CoA + CO2 + 2 H+ <=> 2 Oxidized ferredoxin + Pyruvate + CoA (R01196, EC 1.2.7.11). Catalysed by 2-oxoglutarate/2-oxoacid ferredoxin oxidoreductase subunit alpha: GAU_2381; 2-oxoglutarate/2-oxoacid ferredoxin oxidoreductase subunit beta: GAU_2382.
- Crotonoyl-CoA <=> (S)-3-Hydroxybutanoyl-CoA. (S)-3-Hydroxybutanoyl-CoA <=> Crotonoyl-CoA + H2O (R03026, EC 4.2.1.150, 4.2.1.17). Catalysed by short-chain-enoyl-CoA hydratase: GAU_0816; 3-hydroxyacyl-CoA dehydrogenase / enoyl-CoA hydratase / 3-hydroxybutyryl-CoA epimerase: fadJ (GAU_2856).
- (S)-3-Hydroxybutanoyl-CoA <=> Acetoacetyl-CoA. (S)-3-Hydroxybutanoyl-CoA + NAD+ <=> Acetoacetyl-CoA + NADH + H+ (R01975, EC 1.1.1.35). Catalysed by 3-hydroxyacyl-CoA dehydrogenase / enoyl-CoA hydratase / 3-hydroxybutyryl-CoA epimerase: fadJ; 3-hydroxyacyl-CoA dehydrogenase: GAU_2755.
- (S)-3-Hydroxybutanoyl-CoA <=> Acetoacetyl-CoA. (S)-3-Hydroxybutanoyl-CoA + NADP+ <=> Acetoacetyl-CoA + NADPH + H+ (R01976, EC 1.1.1.157). Catalysed by 3-hydroxybutyryl-CoA dehydrogenase: GAU_1291, paaH (GAU_1058).
- (S)-3-Hydroxybutanoyl-CoA <=> (R)-3-Hydroxybutanoyl-CoA (R03276, EC 5.1.2.3). Catalysed by 3-hydroxyacyl-CoA dehydrogenase / enoyl-CoA hydratase / 3-hydroxybutyryl-CoA epimerase: fadJ.
- meso-2,3-Butanediol <=> (R)-Acetoin. meso-2,3-Butanediol + NAD+ <=> (R)-Acetoin + NADH + H+ (R10505, EC 1.1.1.-). Catalysed by meso-butanediol dehydrogenase / (S,S)-butanediol dehydrogenase / diacetyl reductase: GAU_0247; meso-butanediol dehydrogenase / (S,S)-butanediol dehydrogenase / diacetyl reductase: GAU_0176.
